KRT6B: predicted functional interactions
Reactome functional interaction network. Organism: Homo sapiens.

- KRT6B has a predicted functional interaction (classifier score) with KRT2 (0.88), KRT6C (0.88), KRT85 (0.89).